L-lysine degradation via saccharopine pathway in Devosia equisanguinis

Class: Amino-acid degradation. Proteins placed by automatic annotation (unreviewed entries).

Sub-pathway: glutaryl-CoA from L-lysine
Step 6 of 6: dihydrolipoyllysine-residue succinyltransferase (EC 2.3.1.61). Genes: sucB (DEVEQU_02646, A0A3S4CDB5)
  N(6)-[(R)-dihydrolipoyl]-L-lysyl-[protein] + succinyl-CoA = N(6)-[(R)-S(8)-succinyldihydrolipoyl]-L-lysyl-[protein] + CoA [RHEA:15213]
